Glycerophospholipid metabolism in Streptococcus phocae

Class: Membrane lipid metabolism. Proteins placed by automatic annotation (unreviewed entries).

Member: glycerol-3-phosphate dehydrogenase [NAD(P)(+)] (EC 1.1.1.94); glycerol-3-phosphate dehydrogenase (NAD(+)) (EC 1.1.1.8). Genes: gpsA (AKK44_07745, A0A0P6S0E1)
  sn-glycerol 3-phosphate + NAD(+) = dihydroxyacetone phosphate + NADH + H(+) [RHEA:11092]
  sn-glycerol 3-phosphate + NADP(+) = dihydroxyacetone phosphate + NADPH + H(+) [RHEA:11096]
